Tricarboxylic acid cycle in Magnetospirillum gryphiswaldense MSR-1

Class: Carbohydrate metabolism. Proteins placed by automatic annotation (unreviewed entries).

Sub-pathway: isocitrate from oxaloacetate
Step 1 of 2: citrate synthase (unknown stereospecificity) (EC 2.3.3.16); citrate (Si)-synthase (EC 2.3.3.1). Genes: gltA (MGMSRv2__1343, V6F242)
  oxaloacetate + acetyl-CoA + H2O = citrate + CoA + H(+) [RHEA:16845]
Step 2 of 2: aconitate hydratase (EC 4.2.1.3); 2-methylisocitrate dehydratase (EC 4.2.1.99). Genes: acnA (MGMSRv2__1685, V6F075), acnB (MGMSRv2__3179, V6F4L5)
  citrate = D-threo-isocitrate [RHEA:10336]
  (2S,3R)-3-hydroxybutane-1,2,3-tricarboxylate = 2-methyl-cis-aconitate + H2O [RHEA:17941]

Sub-pathway: succinate from succinyl-CoA (ligase route)
Step 1 of 1: succinate--CoA ligase (ADP-forming) (EC 6.2.1.5); succinate--CoA ligase (GDP-forming) (EC 6.2.1.4). Genes: sucD (MGMSRv2__3604, V6F5W3)
  succinate + ATP + CoA = succinyl-CoA + ADP + phosphate [RHEA:17661]
  GTP + succinate + CoA = succinyl-CoA + GDP + phosphate [RHEA:22120]
Step 1 of 1: succinate--CoA ligase (ADP-forming) (EC 6.2.1.5); succinate--CoA ligase (GDP-forming) (EC 6.2.1.4); malate--CoA ligase (EC 6.2.1.9). Genes: sucC (MGMSRv2__3605, V6F5P4)
  succinate + ATP + CoA = succinyl-CoA + ADP + phosphate [RHEA:17661]
  GTP + succinate + CoA = succinyl-CoA + GDP + phosphate [RHEA:22120]
  (S)-malate + ATP + CoA = (S)-malyl-CoA + ADP + phosphate [RHEA:26193]

Sub-pathway: fumarate from succinate (eukaryal route)
Step 1 of 1: succinate dehydrogenase (EC 1.3.5.1). Genes: sdhB (MGMSRv2__2215, V6F1M4), sdhA (MGMSRv2__2216, V6F563)
  a quinone + succinate = fumarate + a quinol [RHEA:40523]

Sub-pathway: (S)-malate from fumarate
Step 1 of 1: fumarate hydratase (EC 4.2.1.2). Genes: fumC (MGMSRv2__1684, V6F0B2)
  (S)-malate = fumarate + H2O [RHEA:12460]

Not placed at a step:
Other members. Genes: sdhD (MGMSRv2__2217, V6F217)
